Pathway: Non-homologous end-joining - Pengzhenrongella sicca
KEGG pathway psic03450
Organism: Pengzhenrongella sicca (Prokaryotes > Bacteria > Actinomycetota > Pengzhenrongella)
Genes are placed on KEGG's reference pathway by orthology. The organism may not use every step.
Class: Genetic Information Processing > Replication and repair

Genes:
  J4E96_10590: Ku protein [K10979]
  ligD (J4E96_10595): non-homologous end-joining DNA ligase [K01971; EC 6.5.1.1]
  ligD (J4E96_10600): non-homologous end-joining DNA ligase [K01971; EC 6.5.1.1]
